EMBL GEMs Croceicoccus naphthovorans PQ 2: Tyrosine, Tryptophan, and Phenylalanine Metabolism
Organism: Croceicoccus naphthovorans PQ 2
21 reactions and 21 genes.
The model file names no subsystems; reactions are grouped by the subsystem or pathway that their identifiers have in BiGG, VMH, KEGG or MetaCyc, so a group may be only a fragment of its pathway.

1. 3-deoxy-D-arabino-heptulosonate 7-phosphate synthetase, EC 2.5.1.54
   D-Erythrose 4-phosphate + H2O + Phosphoenolpyruvate -> 2-Dehydro-3-deoxy-D-arabino-heptonate 7-phosphate + Phosphate  (cytosol)
   Genes: WP_047823977.1

2. 3-dehydroquinate synthase, EC 4.2.3.4
   2-Dehydro-3-deoxy-D-arabino-heptonate 7-phosphate -> 3-Dehydroquinate + Phosphate  (cytosol)
   Genes: WP_047821057.1 or WP_047821058.1

3. 3-dehydroquinate dehydratase, irreversible, EC 4.2.1.10
   3-Dehydroquinate -> 3-Dehydroshikimate + H2O  (cytosol)
   Genes: WP_047820024.1 or WP_047820477.1

4. Shikimate dehydrogenase, EC 1.1.1.282
   3-Dehydroshikimate + H+ + Nicotinamide adenine dinucleotide phosphate - reduced <-> Nicotinamide adenine dinucleotide phosphate + Shikimate  (cytosol)
   Genes: WP_047822513.1

5. Shikimate kinase, EC 2.7.1.71
   ATP + Shikimate -> ADP + H+ + Shikimate 5-phosphate  (cytosol)
   Genes: WP_047821057.1

6. 3-phosphoshikimate 1-carboxyvinyltransferase, EC 2.5.1.19
   Phosphoenolpyruvate + Shikimate 5-phosphate <-> 5-O-(1-Carboxyvinyl)-3-phosphoshikimate + Phosphate  (cytosol)
   Genes: WP_047820372.1

7. Chorismate synthase, EC 4.2.3.5
   5-O-(1-Carboxyvinyl)-3-phosphoshikimate -> Chorismate + Phosphate  (cytosol)
   Genes: WP_047819733.1

8. Anthranilate synthase, EC 4.1.3.27
   Chorismate + L-Glutamine -> Anthranilate + L-Glutamate + H+ + Pyruvate  (cytosol)
   Genes: WP_047820644.1 or (WP_047820644.1 and WP_082134841.1)

9. Anthranilate phosphoribosyltransferase, EC 2.4.2.18
   Anthranilate + 5-Phospho-alpha-D-ribose 1-diphosphate -> Diphosphate + N-(5-Phospho-D-ribosyl)anthranilate  (cytosol)
   Genes: WP_047820644.1 or WP_082135039.1

10. Phosphoribosylanthranilate isomerase (irreversible), EC 5.3.1.24
   N-(5-Phospho-D-ribosyl)anthranilate -> 1-(2-Carboxyphenylamino)-1-deoxy-D-ribulose 5-phosphate  (cytosol)
   Genes: WP_047820356.1

11. Indole-3-glycerol-phosphate synthase, EC 4.1.1.48
   1-(2-Carboxyphenylamino)-1-deoxy-D-ribulose 5-phosphate + H+ -> C'-(3-Indolyl)-glycerol 3-phosphate + CO2 + H2O  (cytosol)
   Genes: WP_047820642.1

12. Tryptophan synthase (indoleglycerol phosphate), EC 4.2.1.20
   C'-(3-Indolyl)-glycerol 3-phosphate + L-Serine -> Glyceraldehyde 3-phosphate + H2O + L-Tryptophan  (cytosol)
   Genes: WP_047820355.1 and WP_047823460.1

13. Tryptophan synthase (indoleglycerol phosphate), EC 4.2.1.20
   C'-(3-Indolyl)-glycerol 3-phosphate -> Glyceraldehyde 3-phosphate + Indole  (cytosol)
   Genes: WP_047820355.1

14. Tryptophan synthase (indole), EC 4.2.1.20
   Indole + L-Serine -> H2O + L-Tryptophan  (cytosol)
   Genes: WP_047823460.1

15. Phenylalanine transaminase, EC 2.6.1.9
   2-Oxoglutarate + L-Phenylalanine <-> L-Glutamate + Phenylpyruvate  (cytosol)
   Genes: WP_047819511.1 or WP_047820133.1 or WP_047821989.1 or WP_082135077.1

16. Tyrosine transaminase, EC 2.6.1.1, 2.6.1.5, 2.6.1.57
   2-Oxoglutarate + L-Tyrosine <-> 3-(4-Hydroxyphenyl)pyruvate + L-Glutamate  (cytosol)
   Genes: WP_047819511.1 or WP_047820133.1 or WP_047821989.1 or WP_082135077.1

17. Indolepyruvate ferredoxin oxidoreductase (hydroxyphenylpyvurate)
   3-(4-Hydroxyphenyl)pyruvate + Coenzyme A + Ferredoxin (oxidized form 4:2) <-> CO2 + H+ + 4 Hydroxyphenylacetyl CoA C29H42N7O18P3S + Ferredoxin (reduced form 4:2)  (cytosol)

18. Chorismate mutase, EC 5.4.99.5
   Chorismate -> Prephenate  (cytosol)
   Genes: WP_047821451.1

19. Prephenate dehydrogenase, EC 1.3.1.12
   Nicotinamide adenine dinucleotide + Prephenate -> 3-(4-Hydroxyphenyl)pyruvate + CO2 + Nicotinamide adenine dinucleotide - reduced  (cytosol)
   Genes: WP_047820372.1 or WP_047821451.1

20. Prephenate dehydratase, EC 4.2.1.91
   H+ + Prephenate -> CO2 + H2O + Phenylpyruvate  (cytosol)
   Genes: WP_047822589.1

21. Indole 3 pyruvate decarboxylase, EC 4.1.1.74
   H+ + Indolepyruvate <-> CO2 + Indole 3 acetaldehyde  (cytosol)

Genes: WP_047820644.1, WP_082135039.1, WP_082134841.1, WP_047821451.1, WP_047819733.1, WP_047823977.1, WP_047821057.1, WP_047821058.1, WP_047820024.1, WP_047820477.1, WP_047820642.1, WP_047819511.1, WP_047820133.1, WP_047821989.1, WP_082135077.1, WP_047820372.1, WP_047822589.1, WP_047820356.1, WP_047822513.1, WP_047820355.1, WP_047823460.1